# Peaxi162Scf00083g00516 targets

Organism: Petunia axillaris
Source: PlantRegMap
Method: promoter scan with the factor's binding motif, no further support

Genes with the motif in their promoter (559):
Peaxi162Scf00276g00413, Peaxi162Scf00803g00054, Peaxi162Scf01187g00001, Peaxi162Scf00154g00427, Peaxi162Scf00493g00005, Peaxi162Scf00399g00810, Peaxi162Scf00089g00119, Peaxi162Scf00003g03234, Peaxi162Scf00126g00813, Peaxi162Scf00037g01026, Peaxi162Scf00786g00327, Peaxi162Scf00845g00119, Peaxi162Scf00005t00431, Peaxi162Scf00918g00416, Peaxi162Scf00129g01233, Peaxi162Scf00271g00522, Peaxi162Scf00025g02114, Peaxi162Scf00926g00516, Peaxi162Scf00818g00532, Peaxi162Scf00338g00004, Peaxi162Scf00417g00122, Peaxi162Scf00087g00213, Peaxi162Scf00531g00014, Peaxi162Scf00090g00083, Peaxi162Scf00632g00037,
Peaxi162Scf12724g00012, Peaxi162Scf00049g01720, Peaxi162Scf00118g00031, Peaxi162Scf01051g00142, Peaxi162Scf00462g00513, Peaxi162Scf00700g00531, Peaxi162Scf00811g00219, Peaxi162Scf00901g00418, Peaxi162Scf00681g00330, Peaxi162Scf00444g00430, Peaxi162Scf00001g00403, Peaxi162Scf00135g00132, Peaxi162Scf00207g00030, Peaxi162Scf00679g00212, Peaxi162Scf00783g00041, Peaxi162Scf01343g00110, Peaxi162Scf00170g00120, Peaxi162Scf00228g00914, Peaxi162Scf00191g01323, Peaxi162Scf00325g00071, Peaxi162Scf01044g00228, Peaxi162Scf00684g00229, Peaxi162Scf00876g00220, Peaxi162Scf00399g00066, Peaxi162Scf00329g00715,
Peaxi162Scf00840g00014, Peaxi162Scf00025g00002, Peaxi162Scf00167g01122, Peaxi162Scf00635g00021, Peaxi162Scf00013g02410, Peaxi162Scf00078g00529, Peaxi162Scf00089g00842, Peaxi162Scf00444g00840, Peaxi162Scf00700g00528, Peaxi162Scf00007g00828, Peaxi162Scf00171g00341, Peaxi162Scf00625g00027, Peaxi162Scf00129g01228, Peaxi162Scf00089g00005, Peaxi162Scf00428g00317, Peaxi162Scf00038g00114, Peaxi162Scf01064g00244, Peaxi162Scf00006g00249, Peaxi162Scf00355g00111, Peaxi162Scf00566g00715, Peaxi162Scf00624g00314, Peaxi162Scf01530g00048, Peaxi162Scf00690g00216, Peaxi162Scf00166g00054, Peaxi162Scf00308g00051,
Peaxi162Scf00939g00022, Peaxi162Scf00038g00010, Peaxi162Scf00050g01717, Peaxi162Scf00205g00039, Peaxi162Scf00983g00022, Peaxi162Scf00328g00219, Peaxi162Scf00941g00113, Peaxi162Scf00137g00153, Peaxi162Scf00489g00021, Peaxi162Scf00499g00414, Peaxi162Scf00792g00021, Peaxi162Scf00450g00026, Peaxi162Scf00378g00417, Peaxi162Scf00815g00311, Peaxi162Scf00111g00065, Peaxi162Scf00111g00922, Peaxi162Scf00538g00613, Peaxi162Scf00038g00247, Peaxi162Scf00119g00014, Peaxi162Scf00106g02115, Peaxi162Scf00124g00168, Peaxi162Scf00156g00007, Peaxi162Scf00008g00119, Peaxi162Scf00836g00005, Peaxi162Scf00084g01014,
Peaxi162Scf00013g00631, Peaxi162Scf00152g00015, Peaxi162Scf00225g00127, Peaxi162Scf00419g00035, Peaxi162Scf00991g00329, Peaxi162Scf00580g00417, Peaxi162Scf00646g00027, Peaxi162Scf00313g00066, Peaxi162Scf00636g00022, Peaxi162Scf00751g00317, Peaxi162Scf00085g00114, Peaxi162Scf00001g04022, Peaxi162Scf00207g00021, Peaxi162Scf00332g00332, Peaxi162Scf00007g00287, Peaxi162Scf00931g00022, Peaxi162Scf00057g02720, Peaxi162Scf00374g00728, Peaxi162Scf00801g00022, Peaxi162Scf00234g00513, Peaxi162Scf00123g00176, Peaxi162Scf00318g00316, Peaxi162Scf00630g00049, Peaxi162Scf00038g02032, Peaxi162Scf00451g00325,
Peaxi162Scf01194g00013, Peaxi162Scf00530g00821, Peaxi162Scf00714g00622, Peaxi162Scf03028g00014, Peaxi162Scf00064g01130, Peaxi162Scf00158g00318, Peaxi162Scf00968g10016, Peaxi162Scf00015g01216, Peaxi162Scf00015g02411, Peaxi162Scf00006g00191, Peaxi162Scf00111g00053, Peaxi162Scf00040g00012, Peaxi162Scf00889g00110, Peaxi162Scf00353g00737, Peaxi162Scf00024g00038, Peaxi162Scf00957g00321, Peaxi162Scf00007g01226, Peaxi162Scf00880g00018, Peaxi162Scf00207g00234, Peaxi162Scf00060g00433, Peaxi162Scf00088g00819, Peaxi162Scf00683g00459, Peaxi162Scf00505g00032, Peaxi162Scf00021g00818, Peaxi162Scf00218g01216,
Peaxi162Scf00885g00318, Peaxi162Scf00362g00537, Peaxi162Scf00201g00117, Peaxi162Scf00045g00636, Peaxi162Scf00022g00018, Peaxi162Scf01042g00019, Peaxi162Scf00481g00027, Peaxi162Scf00013g00025, Peaxi162Scf00347g00328, Peaxi162Scf00315g00039, Peaxi162Scf00072g10025, Peaxi162Scf00444g00439, Peaxi162Scf00038g01644, Peaxi162Scf00089g00126, Peaxi162Scf00122g00196, Peaxi162Scf00074g00347, Peaxi162Scf00365g00913, Peaxi162Scf03993g00002, Peaxi162Scf00183g00045, Peaxi162Scf00337t00071, Peaxi162Scf00105g00041, Peaxi162Scf00140g00079, Peaxi162Scf01517g00138, Peaxi162Scf00110g00719, Peaxi162Scf01106g00006,
Peaxi162Scf00468g00722, Peaxi162Scf00198g01529, Peaxi162Scf00074g01418, Peaxi162Scf00423g00412, Peaxi162Scf00704g00055, Peaxi162Scf00723g00045, Peaxi162Scf00613g00031, Peaxi162Scf00086g00081, Peaxi162Scf00215g01211, Peaxi162Scf00781g00047, Peaxi162Scf00137g00124, Peaxi162Scf00126g00241, Peaxi162Scf00204g00097, Peaxi162Scf00562g00214, Peaxi162Scf00105g01212, Peaxi162Scf00691g00621, Peaxi162Scf00915g00122, Peaxi162Scf00311g01420, Peaxi162Scf00373g00032, Peaxi162Scf00384g00211, Peaxi162Scf00342g00102, Peaxi162Scf00248g00003, Peaxi162Scf00420g00833, Peaxi162Scf00336g00159, Peaxi162Scf01265g00022,
Peaxi162Scf00334g01210, Peaxi162Scf00619g00092, Peaxi162Scf00038g01729, Peaxi162Scf00118g01312, Peaxi162Scf00193g00126, Peaxi162Scf00284g00912, Peaxi162Scf00002g00359, Peaxi162Scf00469g00065, Peaxi162Scf00051g00215, Peaxi162Scf00495g00011, Peaxi162Scf01067g00024, Peaxi162Scf00840g00429, Peaxi162Scf00344g02025, Peaxi162Scf01218g10012, Peaxi162Scf00620g00539, Peaxi162Scf00555g00413, Peaxi162Scf00824g00019, Peaxi162Scf00089g01227, Peaxi162Scf00756g00005, Peaxi162Scf00720g00065, Peaxi162Scf00825g00018, Peaxi162Scf00150g00125, Peaxi162Scf00360g00056, Peaxi162Scf00116g00163, Peaxi162Scf00231g00326,
Peaxi162Scf00740g00243, Peaxi162Scf00015g00334, Peaxi162Scf00270g00074, Peaxi162Scf00050g01715, Peaxi162Scf00525g00821, Peaxi162Scf00231g00033, Peaxi162Scf00763g00119, Peaxi162Scf00065g00120, Peaxi162Scf00351g00911, Peaxi162Scf00062g00142, Peaxi162Scf00428g00615, Peaxi162Scf00980g00134, Peaxi162Scf00338g00011, Peaxi162Scf00071g00945, Peaxi162Scf00088g00818, Peaxi162Scf00486g00089, Peaxi162Scf00051g00032, Peaxi162Scf00922g00317, Peaxi162Scf00670g00341, Peaxi162Scf00069g01630, Peaxi162Scf00209g00016, Peaxi162Scf00344g01910, Peaxi162Scf00437g00630, Peaxi162Scf00207g01354, Peaxi162Scf00297g01123,
Peaxi162Scf00120g00021, Peaxi162Scf00904g00035, Peaxi162Scf00246g01011, Peaxi162Scf00013g00269, Peaxi162Scf00420g00340, Peaxi162Scf00756g00018, Peaxi162Scf00528g00515, Peaxi162Scf00336g00036, Peaxi162Scf00178g01610, Peaxi162Scf00007g02122, Peaxi162Scf00058g02613, Peaxi162Scf00145g01214, Peaxi162Scf00074g00092, Peaxi162Scf00780g00012, Peaxi162Scf00146g01328, Peaxi162Scf00178g00216, Peaxi162Scf00154g00321, Peaxi162Scf01194g00134, Peaxi162Scf00818g00217, Peaxi162Scf00953g00119, Peaxi162Scf00002g03316, Peaxi162Scf00394g00014, Peaxi162Scf00139g01028, Peaxi162Scf00040g00192, Peaxi162Scf00164g00614,
Peaxi162Scf00096g01112, Peaxi162Scf00194g01053, Peaxi162Scf00417g01021, Peaxi162Scf00029g00077, Peaxi162Scf00276g01317, Peaxi162Scf00527g00740, Peaxi162Scf00175t00012, Peaxi162Scf00344g00202, Peaxi162Scf00654g00610, Peaxi162Scf00078g01335, Peaxi162Scf01064t00022, Peaxi162Scf00069g00220, Peaxi162Scf00684g00222, Peaxi162Scf00347g00126, Peaxi162Scf00620g00828, Peaxi162Scf00274g00439, Peaxi162Scf00690g00118, Peaxi162Scf00498g00033, Peaxi162Scf00275g00008, Peaxi162Scf00071g00239, Peaxi162Scf00005g05112, Peaxi162Scf00088g01333, Peaxi162Scf00028g02010, Peaxi162Scf00006g00418, Peaxi162Scf00207g01541,
Peaxi162Scf00433g00811, Peaxi162Scf00560g00126, Peaxi162Scf00179g00074, Peaxi162Scf00337g00915, Peaxi162Scf00319g00015, Peaxi162Scf00103g00021, Peaxi162Scf01544g00023, Peaxi162Scf00650g00003, Peaxi162Scf00037g01419, Peaxi162Scf00063g00115, Peaxi162Scf00287g01719, Peaxi162Scf00424g00414, Peaxi162Scf00016g02429, Peaxi162Scf00740g00138, Peaxi162Scf00946g00053, Peaxi162Scf01108g00212, Peaxi162Scf00309g00015, Peaxi162Scf00103g00212, Peaxi162Scf00006g00317, Peaxi162Scf00220g00091, Peaxi162Scf00045g00216, Peaxi162Scf00627g00018, Peaxi162Scf00016g02621, Peaxi162Scf00066g01121, Peaxi162Scf00748g00111,
Peaxi162Scf00183g00415, Peaxi162Scf00015g02319, Peaxi162Scf00314g00315, Peaxi162Scf00038g01131, Peaxi162Scf00428g00063, Peaxi162Scf00700t00032, Peaxi162Scf00264g00035, Peaxi162Scf00154g00425, Peaxi162Scf00526t00041, Peaxi162Scf00301g00112, Peaxi162Scf00420g00640, Peaxi162Scf00223g01515, Peaxi162Scf01667g00005, Peaxi162Scf00417g00411, Peaxi162Scf00207g01237, Peaxi162Scf00106g02313, Peaxi162Scf00213g00118, Peaxi162Scf00732g00145, Peaxi162Scf00114g00061, Peaxi162Scf00006g04217, Peaxi162Scf00128g01533, Peaxi162Scf00009g01011, Peaxi162Scf00789g00533, Peaxi162Scf00001g00412, Peaxi162Scf00170g01011,
Peaxi162Scf00173g00083, Peaxi162Scf00037g00031, Peaxi162Scf00373g00048, Peaxi162Scf00362g00830, Peaxi162Scf00314g00330, Peaxi162Scf00700g00217, Peaxi162Scf00046g00529, Peaxi162Scf00765g00217, Peaxi162Scf00716g00022, Peaxi162Scf00796g00213, Peaxi162Scf00745g00003, Peaxi162Scf00016g01521, Peaxi162Scf00722g00412, Peaxi162Scf00527g00063, Peaxi162Scf00791g00316, Peaxi162Scf00710g00522, Peaxi162Scf00322g01116, Peaxi162Scf00554g00057, Peaxi162Scf00136g00229, Peaxi162Scf00038g02432, Peaxi162Scf01197g00112, Peaxi162Scf00023g02024, Peaxi162Scf00103g00316, Peaxi162Scf00347g00332, Peaxi162Scf00191g00064,
Peaxi162Scf00550g00428, Peaxi162Scf00146g00098, Peaxi162Scf00216g00094, Peaxi162Scf00038g02039, Peaxi162Scf00000g07210, Peaxi162Scf00570g00045, Peaxi162Scf00203g00046, Peaxi162Scf00548g00221, Peaxi162Scf00006g00088, Peaxi162Scf00069g01214, Peaxi162Scf00452g00847, Peaxi162Scf00194g01013, Peaxi162Scf00851g00425, Peaxi162Scf00129g01541, Peaxi162Scf00892g00121, Peaxi162Scf00376g00314, Peaxi162Scf00150g00913, Peaxi162Scf00929g00213, Peaxi162Scf00016g01342, Peaxi162Scf00004g00343, Peaxi162Scf00581g00039, Peaxi162Scf00555g00411, Peaxi162Scf00036g00818, Peaxi162Scf00604g00018, Peaxi162Scf00677g00330,
Peaxi162Scf00683g00343, Peaxi162Scf00015g00530, Peaxi162Scf00070g10021, Peaxi162Scf00071g00022, Peaxi162Scf00366g00525, Peaxi162Scf00139g00713, Peaxi162Scf00175g00326, Peaxi162Scf00243g00112, Peaxi162Scf00016g03449, Peaxi162Scf01972g00022, Peaxi162Scf00593g00311, Peaxi162Scf00677g00036, Peaxi162Scf00020g02136, Peaxi162Scf00164g01522, Peaxi162Scf00345g01023, Peaxi162Scf00081g00620, Peaxi162Scf00175g00528, Peaxi162Scf00343g00058, Peaxi162Scf00360g00089, Peaxi162Scf01503g00019, Peaxi162Scf00154g00814, Peaxi162Scf00016g02324, Peaxi162Scf00052g00115, Peaxi162Scf00281g00058, Peaxi162Scf00942g00123,
Peaxi162Scf00047g01925, Peaxi162Scf01732g00026, Peaxi162Scf01213g00003, Peaxi162Scf00520g00022, Peaxi162Scf00030g00157, Peaxi162Scf00071g00119, Peaxi162Scf00064g01526, Peaxi162Scf00815g00338, Peaxi162Scf00141g00125, Peaxi162Scf00111g00716, Peaxi162Scf00188g00719, Peaxi162Scf03917g00008, Peaxi162Scf00003t00277, Peaxi162Scf00714g00619, Peaxi162Scf00015g00232, Peaxi162Scf00051g02113, Peaxi162Scf00406g00057, Peaxi162Scf02239g00012, Peaxi162Scf00879g00019, Peaxi162Scf00105g00113, Peaxi162Scf00423g00137, Peaxi162Scf00214g01312, Peaxi162Scf00047g00637, Peaxi162Scf00376g00214, Peaxi162Scf00149g00224,
Peaxi162Scf00653g00015, Peaxi162Scf00025g02119, Peaxi162Scf00089g00121, Peaxi162Scf00081g00089, Peaxi162Scf00019g00037, Peaxi162Scf00740g00143, Peaxi162Scf00297g01122, Peaxi162Scf00222g00058, Peaxi162Scf01650g00045, Peaxi162Scf00207g00834, Peaxi162Scf00786g00012, Peaxi162Scf00318g00320, Peaxi162Scf00403g00114, Peaxi162Scf00775g00039, Peaxi162Scf00338g00017, Peaxi162Scf00207g01630, Peaxi162Scf00635g00717, Peaxi162Scf00534g00211, Peaxi162Scf00102g01135, Peaxi162Scf00934g00148, Peaxi162Scf01604g00123, Peaxi162Scf00964g00150, Peaxi162Scf00588g00111, Peaxi162Scf00203g00069, Peaxi162Scf00891g00219,
Peaxi162Scf00002g00723, Peaxi162Scf00109g00049, Peaxi162Scf00516g00673, Peaxi162Scf00016g00735, Peaxi162Scf00362g00846, Peaxi162Scf00523g00026, Peaxi162Scf00152g01016, Peaxi162Scf00175g00062, Peaxi162Scf00068g01814, Peaxi162Scf01130g00022, Peaxi162Scf00118g00222, Peaxi162Scf01165g00015, Peaxi162Scf00235g00837, Peaxi162Scf01333g00136, Peaxi162Scf00228g00024, Peaxi162Scf00267g00104, Peaxi162Scf00023g02811, Peaxi162Scf00811g00012, Peaxi162Scf00128g01416, Peaxi162Scf01464g00029, Peaxi162Scf00400g00039, Peaxi162Scf00071g00537, Peaxi162Scf00405g00117, Peaxi162Scf00089g00130, Peaxi162Scf00102g00514,
Peaxi162Scf00723g00026, Peaxi162Scf00257t00001, Peaxi162Scf00209g00220, Peaxi162Scf00171g00233, Peaxi162Scf00111g00046, Peaxi162Scf00207g00949, Peaxi162Scf03028g00015, Peaxi162Scf00094g00912, Peaxi162Scf01633g00012, Peaxi162Scf00242g01319, Peaxi162Scf00420g00343, Peaxi162Scf00420g00214, Peaxi162Scf01294g00121, Peaxi162Scf00048g00153, Peaxi162Scf00025g00166, Peaxi162Scf00930g00051, Peaxi162Scf00066g01135, Peaxi162Scf00207g01048, Peaxi162Scf00016g01734, Peaxi162Scf00188g01216, Peaxi162Scf00454g00524, Peaxi162Scf00889g00111, Peaxi162Scf00377g00013, Peaxi162Scf00304g01349, Peaxi162Scf00053g00810,
Peaxi162Scf00096g01617, Peaxi162Scf00098g00814, Peaxi162Scf00118g00063, Peaxi162Scf00021g00213, Peaxi162Scf00097g02012, Peaxi162Scf00032g02720, Peaxi162Scf00832g00326, Peaxi162Scf00137g00149, Peaxi162Scf00247g00617, Peaxi162Scf00620g00920, Peaxi162Scf00078g00839, Peaxi162Scf00275g00074, Peaxi162Scf00280g00065, Peaxi162Scf00105g01116, Peaxi162Scf00091g00176, Peaxi162Scf00912g00142, Peaxi162Scf00481g00633, Peaxi162Scf00072g00022, Peaxi162Scf00624g00036, Peaxi162Scf00074g00739, Peaxi162Scf00773g00011, Peaxi162Scf00194g00022, Peaxi162Scf00390g00124, Peaxi162Scf00046g00533, Peaxi162Scf00228g00059,
Peaxi162Scf00305g00613, Peaxi162Scf00078g01026, Peaxi162Scf00209g00069, Peaxi162Scf00474g00523, Peaxi162Scf00337g00715, Peaxi162Scf00293g00316, Peaxi162Scf00154g00123, Peaxi162Scf00268g01214, Peaxi162Scf01086g00140
